A KEGG organism pathway
Organism: Diaphorobacter nitroreducens (Prokaryotes > Bacteria > Betaproteobacteria > Diaphorobacter)
Projected from a reference pathway through KEGG orthologs, so not all of it need apply to this organism.

## Reactions
  L-Selenocysteine => L-Alanine + Hydrogen selenide. L-Selenocysteine + Reduced acceptor <=> Hydrogen selenide + L-Alanine + Acceptor (R03599, EC 4.4.1.16). Catalysed by cysteine desulfurase / selenocysteine lyase: BA022_01995.
  Hydrogen selenide => Selenophosphoric acid. ATP + Hydrogen selenide + H2O <=> AMP + Selenophosphoric acid + Orthophosphate (R03595, EC 2.7.9.3). Catalysed by selenide, water dikinase: BA022_18345.
  Selenate => Adenylyl selenate. ATP + Selenate <=> Diphosphate + Adenylyl selenate (R04929, EC 2.7.7.4). Catalysed by sulfate adenylyltransferase subunit 1: BA022_03580; sulfate adenylyltransferase subunit 2: BA022_03585.
  L-Selenocystathionine => Selenohomocysteine. L-Selenocystathionine + H2O <=> Selenohomocysteine + Ammonia + Pyruvate (R04941, EC 4.4.1.13). Catalysed by cysteine-S-conjugate beta-lyase: BA022_06095.
  Selenohomocysteine => L-Selenomethionine. Selenohomocysteine + 5-Methyltetrahydropteroyltri-L-glutamate <=> L-Selenomethionine + Tetrahydropteroyltri-L-glutamate (R09365, EC 2.1.1.13, 2.1.1.14). Catalysed by 5-methyltetrahydrofolate--homocysteine methyltransferase: BA022_14425; 5-methyltetrahydropteroyltriglutamate--homocysteine methyltransferase: BA022_02805.
  L-Selenomethionine => Selenomethionyl-tRNA(Met). ATP + L-Selenomethionine + tRNA(Met) <=> AMP + Diphosphate + Selenomethionyl-tRNA(Met) (R04773, EC 6.1.1.10). Catalysed by methionyl-tRNA synthetase: BA022_18325.
  Selenite => Hydrogen selenide. Hydrogen selenide + 3 NADP+ + 3 H2O <=> Selenite + 3 NADPH + 5 H+ (R03596, EC 1.8.1.9). Catalysed by thioredoxin reductase (NADPH): BA022_00125, BA022_03570.
  Methylselenic acid => Methaneselenol. 2 NADPH + 2 H+ + Methylselenic acid <=> 2 NADP+ + 2 H2O + Methaneselenol (R09372, EC 1.8.1.9). Catalysed by thioredoxin reductase (NADPH): BA022_00125, BA022_03570.

This pathway is Selenocompound metabolism - Diaphorobacter nitroreducens.
KEGG pathway dpy00450
Class: Metabolism > Metabolism of other amino acids
